Glycolysis / Gluconeogenesis in Methylobacillus glycogenes JCM 2850
Subsystem of EMBL GEMs Methylobacillus glycogenes JCM 2850, a genome-scale metabolic model of Methylobacillus glycogenes JCM 2850. It holds 13 reactions and 13 genes.
The model file names no subsystems; reactions are grouped by the subsystem or pathway that their identifiers have in BiGG, VMH, KEGG or MetaCyc, so a group may be only a fragment of its pathway.

reaction | equation | compartment | EC | gene rule | PMID
Alcohol dehydrogenase (ethanol, NADP) | Ethanol + NADP+ ⇌ Acetaldehyde + H+ + NADPH | cytosol | 1.1.1.1, 1.1.1.184, 1.1.1.2 | WP_025870347.1 or WP_025872801.1 | -
Enolase | D-Glycerate 2-phosphate ⇌ H2O + Phosphoenolpyruvate | cytosol | 4.2.1.11 | WP_025870568.1 | -
Pyruvate kinase | ADP + H+ + Phosphoenolpyruvate → ATP + Pyruvate | cytosol | 2.7.1.40 | WP_025870291.1 | -
Phosphoenolpyruvate synthase | ATP + H2O + Pyruvate → AMP + 2 H+ + Phosphoenolpyruvate + Phosphate | cytosol | 2.7.9.2 | WP_025870353.1 | -
Glyceraldehyde-3-phosphate dehydrogenase | Glyceraldehyde 3-phosphate + NAD+ + Phosphate ⇌ 3-Phospho-D-glyceroyl phosphate + H+ + NADH | cytosol | 1.2.1.59 | WP_025870288.1 | -
Hexokinase (D-glucose:ATP) | ATP + D-Glucose → ADP + D-Glucose 6-phosphate + H+ | cytosol | 2.7.1.2 | - | -
Glucose-6-phosphate isomerase | D-Glucose 6-phosphate ⇌ D-Fructose 6-phosphate | cytosol | 5.3.1.9 | WP_025869805.1 | -
Phosphoglycerate mutase | D-Glycerate 2-phosphate ⇌ 3-Phospho-D-glycerate | cytosol | 5.4.2.12 | WP_025871143.1 | -
1,4-alpha-glucan branching enzyme (glycogen -> bglycogen) | Glycogen → Branching glycogen | cytosol | 2.4.1.18 | WP_025869745.1 | -
Glycogen phosphorylase | Branching glycogen + Phosphate → D-Glucose 1-phosphate | cytosol | 2.4.1.1 | WP_025869401.1 | -
Glucose-1-phosphate adenylyltransferase | ATP + D-Glucose 1-phosphate + H+ → ADPglucose + Diphosphate | cytosol | 2.7.7.27 | WP_025869746.1 or WP_025872196.1 | -
Glycogen synthase (ADPGlc) | ADPglucose → ADP + Glycogen + H+ | cytosol | 2.4.1.21 | WP_025869254.1 | -
Glycogen phosphorylase | Glycogen + Phosphate → D-Glucose 1-phosphate | cytosol | - | WP_025869401.1 or WP_025869745.1 | -

Genes: WP_025870347.1, WP_025872801.1, WP_025870568.1, WP_025870288.1, WP_025869745.1, WP_025869401.1, WP_025869254.1, WP_025869746.1, WP_025872196.1, WP_025869805.1, WP_025871143.1, WP_025870353.1, WP_025870291.1